L-methionine biosynthesis via de novo pathway in Sunxiuqinia dokdonensis

Class: Amino-acid biosynthesis. Proteins placed by automatic annotation (unreviewed entries).

Sub-pathway: L-homoserine from L-aspartate
Step 1 of 3: aspartate kinase (EC 2.7.2.4). Genes: NC99_21920 (A0A0L8VA38), NC99_10390 (A0A0L8VD72)
  L-aspartate + ATP = 4-phospho-L-aspartate + ADP [RHEA:23776]
Step 1 of 3: aspartate kinase (EC 2.7.2.4); homoserine dehydrogenase (EC 1.1.1.3). Genes: NC99_29450 (A0A0L8V709)
  L-aspartate + ATP = 4-phospho-L-aspartate + ADP [RHEA:23776]
  L-homoserine + NAD(+) = L-aspartate 4-semialdehyde + NADH + H(+) [RHEA:15757]
  L-homoserine + NADP(+) = L-aspartate 4-semialdehyde + NADPH + H(+) [RHEA:15761]
Step 2 of 3: aspartate-semialdehyde dehydrogenase (EC 1.2.1.11). Genes: asd (NC99_21790, A0A0L8V9D5)
  L-aspartate 4-semialdehyde + phosphate + NADP(+) = 4-phospho-L-aspartate + NADPH + H(+) [RHEA:24284]

Sub-pathway: L-methionine from L-homocysteine (MetH route)
Step 1 of 1: methionine synthase (EC 2.1.1.13). Genes: NC99_27940 (A0A0L8V830)
  (6S)-5-methyl-5,6,7,8-tetrahydrofolate + L-homocysteine = (6S)-5,6,7,8-tetrahydrofolate + L-methionine [RHEA:11172]

Sub-pathway: O-acetyl-L-homoserine from L-homoserine
Step 1 of 1: homoserine O-acetyltransferase (EC 2.3.1.31). Genes: metAA (NC99_29920, A0A0L8V6Y0)
  L-homoserine + acetyl-CoA = O-acetyl-L-homoserine + CoA [RHEA:13701]
